# DNA damage response > homologous recombination repair (HR) > Smc5-Smc6 complex > NSE2-SMC5-SMC6 subcomplex > component SMC5

Organism: Manihot esculenta
Source: MapMan bin assignment (MapMan store resource 540)

Genes assigned to this bin (1):
- LOC110624757 (structural maintenance of chromosomes protein 5)

Identifier: 14.3.4.1.1
Parent bin: DNA damage response > homologous recombination repair (HR) > Smc5-Smc6 complex > NSE2-SMC5-SMC6 subcomplex
